Organism: Spirodela polyrhiza
Source: MapMan bin assignment (PLAZA 5.0)

Genes assigned to this bin (1):
- Spipo0G0041500

MapMan bin: Cellular respiration > tricarboxylic acid cycle > succinate dehydrogenase complex > components > component SDH7
Identifier: 2.3.6.1.7
Parent bin: Cellular respiration > tricarboxylic acid cycle > succinate dehydrogenase complex > components
